Pathway: Valine, leucine and isoleucine degradation - Gloeothece verrucosa
KEGG pathway cyj00280
Organism: Gloeothece verrucosa (Prokaryotes > Bacteria > Cyanobacteriota > Gloeothece)
Projected from a reference pathway through KEGG orthologs, so not all of it need apply to this organism.
Class: Metabolism > Amino acid metabolism

[Reactions]
  L-Leucine <=> 4-Methyl-2-oxopentanoate. L-Leucine + 2-Oxoglutarate <=> 4-Methyl-2-oxopentanoate + L-Glutamate (R01090, EC 2.6.1.42). Catalysed by branched-chain amino acid aminotransferase: Cyan7822_1191.
  Enzyme N6-(dihydrolipoyl)lysine => Enzyme N6-(lipoyl)lysine. Enzyme N6-(dihydrolipoyl)lysine + NAD+ <=> Enzyme N6-(lipoyl)lysine + NADH + H+ (R07618, EC 1.8.1.4). Catalysed by dihydrolipoyl dehydrogenase: Cyan7822_1909.
  L-Leucine <=> 4-Methyl-2-oxopentanoate. L-Leucine + H2O + NAD+ <=> 4-Methyl-2-oxopentanoate + Ammonia + NADH + H+ (R01088, EC 1.4.1.9). Catalysed by leucine dehydrogenase: Cyan7822_2405.
  Acetyl-CoA <=> Acetoacetyl-CoA. 2 Acetyl-CoA <=> CoA + Acetoacetyl-CoA (R00238, EC 2.3.1.9). Catalysed by acetyl-CoA C-acetyltransferase: Cyan7822_1326.
  (S)-3-Hydroxyisobutyrate <=> (S)-Methylmalonate semialdehyde. (S)-3-Hydroxyisobutyrate + NAD+ <=> (S)-Methylmalonate semialdehyde + NADH + H+ (R05066, EC 1.1.1.31). Catalysed by 3-hydroxyisobutyrate dehydrogenase: Cyan7822_3289, Cyan7822_1254.
  (S)-Methylmalonate semialdehyde => Methylmalonate. (S)-Methylmalonate semialdehyde + NAD+ + H2O <=> Methylmalonate + NADH + H+ (R03869, EC 1.2.1.3). Catalysed by aldehyde dehydrogenase (NAD+): Cyan7822_5005.
  Acetoacetate => Acetoacetyl-CoA. ATP + Acetoacetate + CoA <=> AMP + Diphosphate + Acetoacetyl-CoA (R01357, EC 6.2.1.16). Catalysed by acetoacetyl-CoA synthetase: Cyan7822_2625.
  L-Valine <=> 3-Methyl-2-oxobutanoic acid. L-Valine + 2-Oxoglutarate <=> 3-Methyl-2-oxobutanoic acid + L-Glutamate (R01214, EC 2.6.1.42). Catalysed by branched-chain amino acid aminotransferase: Cyan7822_1191.
  L-Valine <=> 3-Methyl-2-oxobutanoic acid. L-Valine + H2O + NAD+ <=> 3-Methyl-2-oxobutanoic acid + Ammonia + NADH + H+ (R01434, EC 1.4.1.9). Catalysed by leucine dehydrogenase: Cyan7822_2405.
  L-Isoleucine <=> (S)-3-Methyl-2-oxopentanoic acid. L-Isoleucine + 2-Oxoglutarate <=> (S)-3-Methyl-2-oxopentanoic acid + L-Glutamate (R02199, EC 2.6.1.42). Catalysed by branched-chain amino acid aminotransferase: Cyan7822_1191.
